A KEGG organism pathway
Organism: Labrys sp. KNU-23 (Prokaryotes > Bacteria > Alphaproteobacteria > Labrys)
The steps and any description are KEGG's general ones. This genome's genes are matched to them by orthology.

Reaction sequence 1 (genes listed for only part of it):
1) L-Lysine => 5-Aminopentanamide. L-Lysine + Oxygen <=> 5-Aminopentanamide + CO2 + H2O (R00449, EC 1.13.12.2). Catalysed by lysine 2-monooxygenase: FZC33_28930.
2) 5-Aminopentanamide => 5-Aminopentanoate. Reaction R02273. No gene is listed for this step.
3) 5-Aminopentanoate <=> 5-Oxopentanoate. 5-Aminopentanoate + 2-Oxoglutarate <=> 5-Oxopentanoate + L-Glutamate (R02274, EC 2.6.1.48). Catalysed by 4-aminobutyrate aminotransferase / (S)-3-amino-2-methylpropionate transaminase / 5-aminovalerate transaminase: gabT (FZC33_16910).
4) 5-Oxopentanoate <=> Glutarate. 5-Oxopentanoate + NAD+ + H2O <=> Glutarate + NADH + H+ (R02401, EC 1.2.1.20). Catalysed by succinate-semialdehyde dehydrogenase / glutarate-semialdehyde dehydrogenase: FZC33_29185, FZC33_06425, FZC33_06950, FZC33_06840.
5) Glutarate + 2-Oxoglutarate => (S)-2-Hydroxyglutarate + Succinate. Reaction R12216. No gene is listed for this step.
6) (S)-2-Hydroxyglutarate => 2-Oxoglutarate. Reaction R12217. No gene is listed for this step.
7) From the product of step 4: Glutarate => Glutaryl-CoA. Glutarate + Succinyl-CoA <=> Glutaryl-CoA + Succinate (R13035, EC 2.8.3.-). Catalysed by glutaryl-CoA transferase: FZC33_12050.
8) Glutaryl-CoA => Crotonoyl-CoA. Glutaryl-CoA + Electron-transferring flavoprotein <=> Crotonoyl-CoA + Reduced electron-transferring flavoprotein + CO2 (R02488, EC 1.3.8.6). Catalysed by glutaryl-CoA dehydrogenase: FZC33_25235.
9) Crotonoyl-CoA => (S)-3-Hydroxybutanoyl-CoA. (S)-3-Hydroxybutanoyl-CoA <=> Crotonoyl-CoA + H2O (R03026, EC 4.2.1.17). Catalysed by enoyl-CoA hydratase: FZC33_29600; 3-hydroxyacyl-CoA dehydrogenase / enoyl-CoA hydratase / 3-hydroxybutyryl-CoA epimerase: FZC33_25940.
10) (S)-3-Hydroxybutanoyl-CoA <=> Acetoacetyl-CoA. (S)-3-Hydroxybutanoyl-CoA + NAD+ <=> Acetoacetyl-CoA + NADH + H+ (R01975, EC 1.1.1.35). Catalysed by 3-hydroxyacyl-CoA dehydrogenase / enoyl-CoA hydratase / 3-hydroxybutyryl-CoA epimerase: FZC33_25940.
11) Acetoacetyl-CoA => Acetyl-CoA. 2 Acetyl-CoA <=> CoA + Acetoacetyl-CoA (R00238, EC 2.3.1.9). Catalysed by acetyl-CoA C-acetyltransferase: FZC33_28625, FZC33_21040, FZC33_25935, FZC33_29630.

Reaction sequence 2 (genes listed for only part of it):
1) L-Lysine <=> D-Lysine (R00460, EC 5.1.1.10). Catalysed by amino-acid racemase: FZC33_28985.
2) D-Lysine <=> 6-Amino-2-oxohexanoate (R13034). Catalysed by D-lysine oxidase: FZC33_04090, FZC33_21655.
3) 6-Amino-2-oxohexanoate => Delta1-Piperideine-2-carboxylate. 6-Amino-2-oxohexanoate <=> Delta1-Piperideine-2-carboxylate + H2O (R04175). Non-enzymatic.
4) Delta1-Piperideine-2-carboxylate => L-Pipecolate. L-Pipecolate + NADP+ <=> Delta1-Piperideine-2-carboxylate + NADPH + H+ (R02203, EC 1.5.1.21). Catalysed by delta1-piperideine-2-carboxylate reductase: FZC33_04645.
5) L-Pipecolate => (S)-2,3,4,5-Tetrahydropyridine-2-carboxylate. (S)-2,3,4,5-Tetrahydropyridine-2-carboxylate <=> L-Pipecolate (R08414). Catalysed by L-pipecolate oxidase: FZC33_04455.
6) (S)-2,3,4,5-Tetrahydropyridine-2-carboxylate => L-2-Aminoadipate 6-semialdehyde. Reaction R02317. No gene is listed for this step.
7) L-2-Aminoadipate 6-semialdehyde <=> L-2-Aminoadipate (R13037). Catalysed by L-aminoadipate-semialdehyde dehydrogenase: FZC33_04475, FZC33_18615.
8) L-2-Aminoadipate <=> 2-Oxoadipate. Reaction R01939. No gene is listed for this step.
9) 2-Oxoadipate => (R)-2-Hydroxyglutarate. 2-Oxoadipate + Oxygen <=> (R)-2-Hydroxyglutarate + CO2 (R13011, EC 1.13.11.93). Catalysed by 2-oxoadipate dioxygenase/decarboxylase: FZC33_04465.
10) (R)-2-Hydroxyglutarate => 2-Oxoglutarate. Reaction R13036. No gene is listed for this step.
11) 2-Oxoglutarate => Succinate. Reaction R12216. No gene is listed for this step.

Further reactions:
[Dihydrolipoyllysine-residue succinyltransferase] S-glutaryldihydrolipoyllysine => Glutaryl-CoA. Glutaryl-CoA + Enzyme N6-(dihydrolipoyl)lysine <=> CoA + [Dihydrolipoyllysine-residue succinyltransferase] S-glutaryldihydrolipoyllysine (R02571, EC 2.3.1.61). Catalysed by 2-oxoglutarate dehydrogenase E2 component (dihydrolipoamide succinyltransferase): odhB (FZC33_25590).
Enzyme N6-(dihydrolipoyl)lysine => Enzyme N6-(lipoyl)lysine. Enzyme N6-(dihydrolipoyl)lysine + NAD+ <=> Enzyme N6-(lipoyl)lysine + NADH + H+ (R07618, EC 1.8.1.4). Catalysed by dihydrolipoyl dehydrogenase: lpdA (FZC33_33195), FZC33_25595.
5-Aminopentanal => 5-Aminopentanoate. 5-Aminopentanal + NAD+ + H2O <=> 5-Aminopentanoate + NADH + H+ (R12215, EC 1.2.1.19). Catalysed by aminobutyraldehyde dehydrogenase: FZC33_08025.
L-Lysine <=> (3S)-3,6-Diaminohexanoate (R00461, EC 5.4.3.2). Catalysed by lysine 2,3-aminomutase: FZC33_28480.
D-Lysine <=> 6-Amino-2-oxohexanoate. D-Lysine + 2-Oxo acid <=> 6-Amino-2-oxohexanoate + D-Amino acid (R02851, EC 2.6.1.21). Catalysed by D-alanine transaminase: FZC33_33020.
L-Hydroxylysine => 5-Phosphooxy-L-lysine. GTP + L-Hydroxylysine <=> GDP + 5-Phosphooxy-L-lysine (R03378, EC 2.7.1.81). Catalysed by hydroxylysine kinase: FZC33_14685.
4-Trimethylammoniobutanal => 4-Trimethylammoniobutanoate. 4-Trimethylammoniobutanal + NAD+ + H2O <=> 4-Trimethylammoniobutanoate + NADH + H+ (R03283, EC 1.2.1.3). Catalysed by aldehyde dehydrogenase (NAD+): FZC33_08650, FZC33_13405, FZC33_15510, FZC33_16595, FZC33_20195.

Name of this pathway: Lysine degradation - Labrys sp. KNU-23
KEGG pathway lne00310
Class: Metabolism > Amino acid metabolism
